One subsystem of AGORA2 Lactobacillus ruminis ERR2221165, a genome-scale metabolic model of Lactobacillus ruminis ERR2221165, version 2.01: 131 reactions and 95 genes (part 2 of 2).
Reactions are grouped by the subsystem they have in other AGORA2 strains.

- ATP [cytoplasm] + Glycylphenylalanine [extracellular] + H2O [cytoplasm] → ADP [cytoplasm] + Glycylphenylalanine [cytoplasm] + H+ [cytoplasm] + phosphate [cytoplasm]. Glycyl-L-phenylalanine transport via ABC system, encoded by ERR2221165.contigs.RAST.CDS.396 or ERR2221165.contigs.RAST.CDS.279 or ERR2221165.contigs.RAST.CDS.281 or ERR2221165.contigs.RAST.CDS.398 or ERR2221165.contigs.RAST.CDS.397 or ERR2221165.contigs.RAST.CDS.278 or ERR2221165.contigs.RAST.CDS.817 or ERR2221165.contigs.RAST.CDS.413 or ERR2221165.contigs.RAST.CDS.1133 or ERR2221165.contigs.RAST.CDS.1553 or ERR2221165.contigs.RAST.CDS.282 or ERR2221165.contigs.RAST.CDS.865 or ERR2221165.contigs.RAST.CDS.1131 or ERR2221165.contigs.RAST.CDS.400.
- ATP [cytoplasm] + Glycylproline [extracellular] + H2O [cytoplasm] → ADP [cytoplasm] + Glycylproline [cytoplasm] + H+ [cytoplasm] + phosphate [cytoplasm]. Glycyl-L-proline transport via ABC system, encoded by ERR2221165.contigs.RAST.CDS.396 or ERR2221165.contigs.RAST.CDS.279 or ERR2221165.contigs.RAST.CDS.398 or ERR2221165.contigs.RAST.CDS.281 or ERR2221165.contigs.RAST.CDS.278 or ERR2221165.contigs.RAST.CDS.397 or ERR2221165.contigs.RAST.CDS.1553 or ERR2221165.contigs.RAST.CDS.1133 or ERR2221165.contigs.RAST.CDS.413 or ERR2221165.contigs.RAST.CDS.817 or ERR2221165.contigs.RAST.CDS.865 or ERR2221165.contigs.RAST.CDS.282 or ERR2221165.contigs.RAST.CDS.1131 or ERR2221165.contigs.RAST.CDS.400.
- ATP [cytoplasm] + Glycyl-L-tyrosine [extracellular] + H2O [cytoplasm] → ADP [cytoplasm] + Glycyl-L-tyrosine [cytoplasm] + H+ [cytoplasm] + phosphate [cytoplasm]. Glycyl-L-tyrosine transport via ABC system, encoded by ERR2221165.contigs.RAST.CDS.279 or ERR2221165.contigs.RAST.CDS.396 or ERR2221165.contigs.RAST.CDS.281 or ERR2221165.contigs.RAST.CDS.398 or ERR2221165.contigs.RAST.CDS.278 or ERR2221165.contigs.RAST.CDS.397 or ERR2221165.contigs.RAST.CDS.1553 or ERR2221165.contigs.RAST.CDS.1133 or ERR2221165.contigs.RAST.CDS.413 or ERR2221165.contigs.RAST.CDS.817 or ERR2221165.contigs.RAST.CDS.865 or ERR2221165.contigs.RAST.CDS.282 or ERR2221165.contigs.RAST.CDS.400 or ERR2221165.contigs.RAST.CDS.1131.
- Glycine [extracellular] + H+ [extracellular] ⇌ Glycine [cytoplasm] + H+ [cytoplasm]. Glycine Reversible Transport via Proton Symport, encoded by ERR2221165.contigs.RAST.CDS.1538 or ERR2221165.contigs.RAST.CDS.551 or ERR2221165.contigs.RAST.CDS.509 or ERR2221165.contigs.RAST.CDS.48 or ERR2221165.contigs.RAST.CDS.47.
- Guanine [extracellular] + H+ [extracellular] → Guanine [cytoplasm] + H+ [cytoplasm]. guanine transport in via proton symport, no gene assigned.
- H2O [extracellular] ⇌ H2O [cytoplasm]. H2O Transport via Diffusion, no gene assigned.
- ATP [cytoplasm] + H2O [cytoplasm] + Protoheme [extracellular] → ADP [cytoplasm] + H+ [cytoplasm] + Protoheme [cytoplasm] + phosphate [cytoplasm]. Heme transport via ABC system (EC 3.6.3.41), no gene assigned.
- ATP [cytoplasm] + H2O [cytoplasm] + Hg2+ [cytoplasm] → ADP [cytoplasm] + H+ [cytoplasm] + Hg2+ [extracellular] + phosphate [cytoplasm]. Mercury (Hg+2) ABC transporter, encoded by ERR2221165.contigs.RAST.CDS.1099 or ERR2221165.contigs.RAST.CDS.1059 or ERR2221165.contigs.RAST.CDS.370.
- H+ [extracellular] + L-histidine [extracellular] ⇌ H+ [cytoplasm] + L-histidine [cytoplasm]. L-histidine reversible transport via proton symport, no gene assigned.
- Hypoxanthine [extracellular] ⇌ Hypoxanthine [cytoplasm]. Hypoxanthine Transport, encoded by ERR2221165.contigs.RAST.CDS.1257.
- ATP [cytoplasm] + H2O [cytoplasm] + L-isoleucine [extracellular] → ADP [cytoplasm] + H+ [cytoplasm] + L-isoleucine [cytoplasm] + phosphate [cytoplasm]. L-isoleucine transport via ABC system, encoded by ERR2221165.contigs.RAST.CDS.602 or ERR2221165.contigs.RAST.CDS.606 or ERR2221165.contigs.RAST.CDS.1418 or ERR2221165.contigs.RAST.CDS.604 or ERR2221165.contigs.RAST.CDS.603 or ERR2221165.contigs.RAST.CDS.605.
- H+ [extracellular] + L-isoleucine [extracellular] ⇌ H+ [cytoplasm] + L-isoleucine [cytoplasm]. L-isoleucine reversible transport via proton symport, encoded by ERR2221165.contigs.RAST.CDS.43.
- Lactose [extracellular] + Phosphoenolpyruvate [cytoplasm] → Lactose 6-phosphate [cytoplasm] + Pyruvate [cytoplasm]. Lactose transport via PEP:Pyr PTS (EC 2.8.3.1), encoded by ERR2221165.contigs.RAST.CDS.861 or ERR2221165.contigs.RAST.CDS.862 or ERR2221165.contigs.RAST.CDS.861.
- ATP [cytoplasm] + H2O [cytoplasm] + L-leucine [extracellular] → ADP [cytoplasm] + H+ [cytoplasm] + L-leucine [cytoplasm] + phosphate [cytoplasm]. L-leucine transport via ABC system, encoded by ERR2221165.contigs.RAST.CDS.602 or ERR2221165.contigs.RAST.CDS.606 or ERR2221165.contigs.RAST.CDS.1418 or ERR2221165.contigs.RAST.CDS.604 or ERR2221165.contigs.RAST.CDS.603 or ERR2221165.contigs.RAST.CDS.605.
- H+ [extracellular] + L-leucine [extracellular] ⇌ H+ [cytoplasm] + L-leucine [cytoplasm]. L-leucine reversible transport via proton symport, encoded by ERR2221165.contigs.RAST.CDS.43.
- H+ [extracellular] + L-lysine [extracellular] ⇌ H+ [cytoplasm] + L-lysine [cytoplasm]. L-lysine reversible transport via proton symport, encoded by ERR2221165.contigs.RAST.CDS.794.
- H+ [extracellular] + L-lactate [extracellular] ⇌ H+ [cytoplasm] + L-lactate [cytoplasm]. L-Lactate Reversible Transport via Proton Symport, no gene assigned.
- ATP [cytoplasm] + H2O [cytoplasm] + Maltohexaose [extracellular] → ADP [cytoplasm] + H+ [cytoplasm] + Maltohexaose [cytoplasm] + phosphate [cytoplasm]. maltohexaose transport via ABC system, encoded by ERR2221165.contigs.RAST.CDS.1575 or ERR2221165.contigs.RAST.CDS.1576 or ERR2221165.contigs.RAST.CDS.1573.
- ATP [cytoplasm] + H2O [cytoplasm] + maltotriose [extracellular] → ADP [cytoplasm] + H+ [cytoplasm] + maltotriose [cytoplasm] + phosphate [cytoplasm]. Maltotriose transport via ABC system (EC 3.6.3), encoded by ERR2221165.contigs.RAST.CDS.1576 and ERR2221165.contigs.RAST.CDS.1575 and unknown gene and ERR2221165.contigs.RAST.CDS.1573.
- ATP [cytoplasm] + H2O [cytoplasm] + Maltose [extracellular] → ADP [cytoplasm] + H+ [cytoplasm] + Maltose [cytoplasm] + phosphate [cytoplasm]. maltose transport via ABC system (EC 3.6.3.19), encoded by ERR2221165.contigs.RAST.CDS.92 or (ERR2221165.contigs.RAST.CDS.1576 and ERR2221165.contigs.RAST.CDS.1575 and ERR2221165.contigs.RAST.CDS.1573).
- Maltose [extracellular] + Phosphoenolpyruvate [cytoplasm] → Maltose 6-phosphate [cytoplasm] + Pyruvate [cytoplasm]. maltose transport via PEP:Pyr PTS, encoded by ERR2221165.contigs.RAST.CDS.53 and unknown gene and ERR2221165.contigs.RAST.CDS.1749 and ERR2221165.contigs.RAST.CDS.53.
- ATP [cytoplasm] + H2O [cytoplasm] + mannotriose (beta-1,4) [extracellular] → ADP [cytoplasm] + H+ [cytoplasm] + mannotriose (beta-1,4) [cytoplasm] + phosphate [cytoplasm]. mannotriose transport via ABC transporter, no gene assigned.
- ATP [cytoplasm] + H2O [cytoplasm] + D-Mannose [extracellular] → ADP [cytoplasm] + H+ [cytoplasm] + D-Mannose [cytoplasm] + phosphate [cytoplasm]. mannose transport via ABC transporter, no gene assigned.
- D-Mannose [extracellular] + Phosphoenolpyruvate [cytoplasm] → D-Mannose 6-phosphate [cytoplasm] + Pyruvate [cytoplasm]. D-mannose transport via PEP:Pyr PTS, encoded by ERR2221165.contigs.RAST.CDS.1139 or ((ERR2221165.contigs.RAST.CDS.1137 or ERR2221165.contigs.RAST.CDS.1136) and (ERR2221165.contigs.RAST.CDS.1136 or ERR2221165.contigs.RAST.CDS.1137 or ERR2221165.contigs.RAST.CDS.955) and ERR2221165.contigs.RAST.CDS.1749 and unknown gene and ERR2221165.contigs.RAST.CDS.1138).
- ATP [cytoplasm] + H2O [cytoplasm] + Melibiose [extracellular] → ADP [cytoplasm] + H+ [cytoplasm] + Melibiose [cytoplasm] + phosphate [cytoplasm]. melibiose transport via ABC system (import), no gene assigned.
- ATP [cytoplasm] + H2O [cytoplasm] + L-methionyl-L-alanine [extracellular] → ADP [cytoplasm] + H+ [cytoplasm] + L-methionyl-L-alanine [cytoplasm] + phosphate [cytoplasm]. L-methionyl-L-alanine transport via ABC system, encoded by ERR2221165.contigs.RAST.CDS.396 or ERR2221165.contigs.RAST.CDS.279 or ERR2221165.contigs.RAST.CDS.281 or ERR2221165.contigs.RAST.CDS.398 or ERR2221165.contigs.RAST.CDS.397 or ERR2221165.contigs.RAST.CDS.278 or ERR2221165.contigs.RAST.CDS.282 or ERR2221165.contigs.RAST.CDS.865 or ERR2221165.contigs.RAST.CDS.400 or ERR2221165.contigs.RAST.CDS.1131 or ERR2221165.contigs.RAST.CDS.413 or ERR2221165.contigs.RAST.CDS.817 or ERR2221165.contigs.RAST.CDS.1553 or ERR2221165.contigs.RAST.CDS.1133.
- ATP [cytoplasm] + H2O [cytoplasm] + D-Methionine [extracellular] → ADP [cytoplasm] + H+ [cytoplasm] + D-Methionine [cytoplasm] + phosphate [cytoplasm]. D-methionine transport via ABC system, encoded by (ERR2221165.contigs.RAST.CDS.1684 or ERR2221165.contigs.RAST.CDS.449) and (ERR2221165.contigs.RAST.CDS.451 or ERR2221165.contigs.RAST.CDS.1683) and unknown gene.
- ATP [cytoplasm] + H2O [cytoplasm] + L-Methionine Sulfoxide [extracellular] → ADP [cytoplasm] + H+ [cytoplasm] + L-Methionine Sulfoxide [cytoplasm] + phosphate [cytoplasm]. L-methionine S-oxide transport via ABC system, encoded by (ERR2221165.contigs.RAST.CDS.449 or ERR2221165.contigs.RAST.CDS.1684) and (ERR2221165.contigs.RAST.CDS.451 or ERR2221165.contigs.RAST.CDS.1683) and unknown gene.
- ATP [cytoplasm] + H2O [cytoplasm] + L-methionine-R-sulfoxide [extracellular] → ADP [cytoplasm] + H+ [cytoplasm] + L-methionine-R-sulfoxide [cytoplasm] + phosphate [cytoplasm]. L-methionine R-oxide transport via ABC system, encoded by unknown gene and (ERR2221165.contigs.RAST.CDS.1683 or ERR2221165.contigs.RAST.CDS.451) and (ERR2221165.contigs.RAST.CDS.1684 or ERR2221165.contigs.RAST.CDS.449).
- ATP [cytoplasm] + H2O [cytoplasm] + L-methionine [extracellular] → ADP [cytoplasm] + H+ [cytoplasm] + L-methionine [cytoplasm] + phosphate [cytoplasm]. L-methionine transport via ABC system, encoded by (ERR2221165.contigs.RAST.CDS.1684 or ERR2221165.contigs.RAST.CDS.449) and (ERR2221165.contigs.RAST.CDS.451 or ERR2221165.contigs.RAST.CDS.1683) and unknown gene.
- ATP [cytoplasm] + H2O [cytoplasm] + magnesium [extracellular] → ADP [cytoplasm] + H+ [cytoplasm] + magnesium [cytoplasm] + phosphate [cytoplasm]. magnesium transport via ABC system (EC 3.6.3.2), no gene assigned.
- Menaquinone 7 [extracellular] → Menaquinone 7 [cytoplasm]. Menaquinone secretion (menaquinone 7), no gene assigned.
- D-Mannitol [extracellular] + Phosphoenolpyruvate [cytoplasm] → D-Mannitol 1-phosphate [cytoplasm] + Pyruvate [cytoplasm]. mannitol transport via PEP:Pyr PTS, encoded by unknown genes and ERR2221165.contigs.RAST.CDS.1749 and unknown gene.
- H+ [extracellular] + Mn2+ [extracellular] → H+ [cytoplasm] + Mn2+ [cytoplasm]. manganese transport in via proton symport, encoded by ERR2221165.contigs.RAST.CDS.2003.
- H+ [cytoplasm] + Nicotinate [cytoplasm] ⇌ H+ [extracellular] + Nicotinate [extracellular]. Nicotinic acid transport by proton symport reversible, no gene assigned.
- Ammonium [extracellular] ⇌ Ammonium [cytoplasm]. Transport of Ammonium ion (EC 3.2.1.18), no gene assigned.
- O2 [extracellular] → O2 [cytoplasm]. O2 transport in via diffusion, no gene assigned.
- ATP [cytoplasm] + H2O [cytoplasm] + Lead [cytoplasm] → ADP [cytoplasm] + H+ [cytoplasm] + Lead [extracellular] + phosphate [cytoplasm]. Lead (Pb+2) ABC transporter, encoded by ERR2221165.contigs.RAST.CDS.1099 or ERR2221165.contigs.RAST.CDS.1059 or ERR2221165.contigs.RAST.CDS.370.
- H+ [extracellular] + L-phenylalanine [extracellular] ⇌ H+ [cytoplasm] + L-phenylalanine [cytoplasm]. L-phenylalanine reversible transport via proton symport, no gene assigned.
- ATP [cytoplasm] + H2O [cytoplasm] + phosphate [extracellular] → ADP [cytoplasm] + H+ [cytoplasm] + 2 phosphate [cytoplasm]. phosphate transport via ABC system (EC 3.6.3.27), encoded by (ERR2221165.contigs.RAST.CDS.1305 or ERR2221165.contigs.RAST.CDS.1358) and (ERR2221165.contigs.RAST.CDS.1304 or ERR2221165.contigs.RAST.CDS.1359 or ERR2221165.contigs.RAST.CDS.569) and (ERR2221165.contigs.RAST.CDS.1356 or ERR2221165.contigs.RAST.CDS.1307 or ERR2221165.contigs.RAST.CDS.1308 or ERR2221165.contigs.RAST.CDS.1355) and (ERR2221165.contigs.RAST.CDS.1357 or ERR2221165.contigs.RAST.CDS.1306).
- ATP [cytoplasm] + H2O [cytoplasm] + (R)-Pantothenate [extracellular] → ADP [cytoplasm] + H+ [cytoplasm] + phosphate [cytoplasm] + (R)-Pantothenate [cytoplasm]. Pantothenate transport via ECF transporter, no gene assigned.
- H+ [extracellular] + L-proline [extracellular] ⇌ H+ [cytoplasm] + L-proline [cytoplasm]. L-Proline Reversible Transport via Proton Symport, no gene assigned.
- ATP [cytoplasm] + H2O [cytoplasm] + Putrescine [extracellular] → ADP [cytoplasm] + H+ [cytoplasm] + phosphate [cytoplasm] + Putrescine [cytoplasm]. Putrescine-ABC transport (EC 3.6.3.31), encoded by ERR2221165.contigs.RAST.CDS.1117 and ERR2221165.contigs.RAST.CDS.1120 and ERR2221165.contigs.RAST.CDS.1118 and unknown genes and ERR2221165.contigs.RAST.CDS.1119.
- ATP [cytoplasm] + H2O [cytoplasm] + Pyridoxamine [extracellular] → ADP [cytoplasm] + H+ [cytoplasm] + phosphate [cytoplasm] + Pyridoxamine [cytoplasm]. Pyridoxamine transport via ECF transporter, no gene assigned.
- ATP [cytoplasm] + H2O [cytoplasm] + Pyridoxine [extracellular] → ADP [cytoplasm] + H+ [cytoplasm] + phosphate [cytoplasm] + Pyridoxine [cytoplasm]. Pyridoxine transport via ECF transporter, no gene assigned.
- ATP [cytoplasm] + H2O [cytoplasm] + Ubiquinone-8 [extracellular] → ADP [cytoplasm] + H+ [cytoplasm] + phosphate [cytoplasm] + Ubiquinone-8 [cytoplasm]. Ubiquinone-8 uptake via ABC transporter, no gene assigned.
- ATP [cytoplasm] + H2O [cytoplasm] + Raffinose [extracellular] → ADP [cytoplasm] + H+ [cytoplasm] + phosphate [cytoplasm] + Raffinose [cytoplasm]. raffinose transport via ABC system (import), no gene assigned.
- H+ [extracellular] + Riboflavin [extracellular] ⇌ H+ [cytoplasm] + Riboflavin [cytoplasm]. riboflavin transport in via proton symport reversible, encoded by ERR2221165.contigs.RAST.CDS.2002.
- Phosphoenolpyruvate [cytoplasm] + Salicin [extracellular] → Pyruvate [cytoplasm] + Salicin 6-phosphate [cytoplasm]. salicin transport via PEP:Pyr PTS, encoded by ERR2221165.contigs.RAST.CDS.1749 and ERR2221165.contigs.RAST.CDS.54 and ERR2221165.contigs.RAST.CDS.54 and ERR2221165.contigs.RAST.CDS.54 and unknown gene.
- Phosphoenolpyruvate [cytoplasm] + D-glucitol [extracellular] → Pyruvate [cytoplasm] + D-Sorbitol 6-phosphate [cytoplasm]. D sorbitol transport via PEPPyr PTS, encoded by unknown genes and ERR2221165.contigs.RAST.CDS.1749 and ERR2221165.contigs.RAST.CDS.1497.
- H+ [extracellular] + L-serine [extracellular] ⇌ H+ [cytoplasm] + L-serine [cytoplasm]. L-serine reversible transport via proton symport, encoded by ERR2221165.contigs.RAST.CDS.47 or ERR2221165.contigs.RAST.CDS.1538 or ERR2221165.contigs.RAST.CDS.48 or ERR2221165.contigs.RAST.CDS.551 or ERR2221165.contigs.RAST.CDS.509.
- H+ [extracellular] + sulfate [extracellular] ⇌ H+ [cytoplasm] + sulfate [cytoplasm]. sulfate transport in via proton symport, no gene assigned.
- ATP [cytoplasm] + H2O [cytoplasm] + Spermidine [extracellular] → ADP [cytoplasm] + H+ [cytoplasm] + phosphate [cytoplasm] + Spermidine [cytoplasm]. spermidine transport via ABC system (EC 3.6.3.31), encoded by ERR2221165.contigs.RAST.CDS.1117 and ERR2221165.contigs.RAST.CDS.1120 and unknown genes and ERR2221165.contigs.RAST.CDS.1119 and unknown gene and ERR2221165.contigs.RAST.CDS.1118.
- ATP [cytoplasm] + H2O [cytoplasm] + Stachyose [extracellular] → ADP [cytoplasm] + H+ [cytoplasm] + phosphate [cytoplasm] + Stachyose [cytoplasm]. stachyose transport via ABC system (import), no gene assigned.
- H+ [extracellular] + Succinate [extracellular] ⇌ H+ [cytoplasm] + Succinate [cytoplasm]. succinate transport via proton symport, no gene assigned.
- Phosphoenolpyruvate [cytoplasm] + Sucrose [extracellular] → Pyruvate [cytoplasm] + Sucrose 6-phosphate [cytoplasm]. sucrose transport via PEP:Pyr PTS (EC 2.7.1.69), encoded by ERR2221165.contigs.RAST.CDS.1567 and unknown gene and ERR2221165.contigs.RAST.CDS.1749 and ERR2221165.contigs.RAST.CDS.1567.
- ATP [cytoplasm] + H2O [cytoplasm] + Thiamin [extracellular] → ADP [cytoplasm] + H+ [cytoplasm] + phosphate [cytoplasm] + Thiamin [cytoplasm]. thiamine transport via ABC system, encoded by ERR2221165.contigs.RAST.CDS.429 and ERR2221165.contigs.RAST.CDS.428 and unknown gene.
- H+ [cytoplasm] + Thiamin [extracellular] ⇌ H+ [extracellular] + Thiamin [cytoplasm]. Thiamine Transport in via Proton Antiport, encoded by ERR2221165.contigs.RAST.CDS.1881.
- H+ [extracellular] + L-threonine [extracellular] ⇌ H+ [cytoplasm] + L-threonine [cytoplasm]. L-threonine reversible transport via proton symport, no gene assigned.
- Phosphoenolpyruvate [cytoplasm] + Trehalose [extracellular] → Pyruvate [cytoplasm] + alpha,alpha-Trehalose 6-phosphate [cytoplasm]. trehalose transport via PEP:Pyr PTS (EC 2.7.1.69), encoded by unknown genes and ERR2221165.contigs.RAST.CDS.1749 and unknown gene.
- H+ [extracellular] + L-tryptophan [extracellular] ⇌ H+ [cytoplasm] + L-tryptophan [cytoplasm]. L-tryptophan reversible transport via proton symport, no gene assigned.
- H+ [extracellular] + L-tyrosine [extracellular] ⇌ H+ [cytoplasm] + L-tyrosine [cytoplasm]. L-tyrosine reversible transport via proton symport, no gene assigned.
- H+ [extracellular] + uracil [extracellular] → H+ [cytoplasm] + uracil [cytoplasm]. uracil transport in via proton symport, encoded by ERR2221165.contigs.RAST.CDS.1881.
- ATP [cytoplasm] + H2O [cytoplasm] + L-valine [extracellular] → ADP [cytoplasm] + H+ [cytoplasm] + phosphate [cytoplasm] + L-valine [cytoplasm]. L-valine transport via ABC system, encoded by ERR2221165.contigs.RAST.CDS.602 or ERR2221165.contigs.RAST.CDS.1418 or ERR2221165.contigs.RAST.CDS.606 or ERR2221165.contigs.RAST.CDS.604 or ERR2221165.contigs.RAST.CDS.603 or ERR2221165.contigs.RAST.CDS.605.
- H+ [extracellular] + L-valine [extracellular] ⇌ H+ [cytoplasm] + L-valine [cytoplasm]. L-valine reversible transport via proton symport, encoded by ERR2221165.contigs.RAST.CDS.43.
- H+ [extracellular] + Xanthine [extracellular] ⇌ H+ [cytoplasm] + Xanthine [cytoplasm]. xanthine transport in via proton symport, encoded by ERR2221165.contigs.RAST.CDS.2208.
- ATP [cytoplasm] + H2O [cytoplasm] + Zinc [extracellular] → ADP [cytoplasm] + H+ [cytoplasm] + phosphate [cytoplasm] + Zinc [cytoplasm]. zinc transport via ABC system (EC 3.6.3.5), encoded by ERR2221165.contigs.RAST.CDS.1593 and ERR2221165.contigs.RAST.CDS.1594 and ERR2221165.contigs.RAST.CDS.1595.
- Chloride [extracellular] ⇌ Chloride [cytoplasm]. Major Facilitator(MFS) TCDB:2.A.1.14.6, no gene assigned.
- ATP [cytoplasm] + Cu2+ [extracellular] + H2O [cytoplasm] → ADP [cytoplasm] + Cu2+ [cytoplasm] + H+ [cytoplasm] + phosphate [cytoplasm]. Copper transport via ABC system (EC 3.6.3.4), encoded by ERR2221165.contigs.RAST.CDS.1059 or ERR2221165.contigs.RAST.CDS.1099 or ERR2221165.contigs.RAST.CDS.370.
- ATP [cytoplasm] + Cu2+ [cytoplasm] + H2O [cytoplasm] → ADP [cytoplasm] + Cu2+ [extracellular] + H+ [cytoplasm] + phosphate [cytoplasm]. Copper export via ATPase (EC 3.6.3, 3.6.3.4), encoded by ERR2221165.contigs.RAST.CDS.370 or ERR2221165.contigs.RAST.CDS.1099 or ERR2221165.contigs.RAST.CDS.1059.
- potassium [extracellular] ⇌ potassium [cytoplasm]. potassium transport via uniport reversible (facilitated diffusion), no gene assigned.
- H+ [extracellular] + potassium [cytoplasm] → H+ [cytoplasm] + potassium [extracellular]. potassium proton antiporter irreversible, encoded by ERR2221165.contigs.RAST.CDS.750 or ERR2221165.contigs.RAST.CDS.1526 or ERR2221165.contigs.RAST.CDS.1527 or ERR2221165.contigs.RAST.CDS.833.

Subsystem: Transport, extracellular